EMBL GEMs Arcobacter anaerophilus IR 1: Transport, extracellular
Organism: Arcobacter anaerophilus IR 1
26 reactions and 11 genes.
The model file names no subsystems; reactions are grouped by the subsystem or pathway that their identifiers have in BiGG, VMH, KEGG or MetaCyc, so a group may be only a fragment of its pathway.

1. Acetaldehyde reversible transport (ACALDt)
   Acetaldehyde [extracellular space] <=> Acetaldehyde [cytosol]
   Genes: none (spontaneous)

2. L alanine reversible transport via proton symport (ALAt2r)
   L-Alanine [extracellular space] + H+ [extracellular space] <=> L-Alanine [cytosol] + H+ [cytosol]
   Genes: WP_044416441.1

3. Alanine-Sodium symporter (ALAt4)
   L-Alanine [extracellular space] + Sodium [extracellular space] => L-Alanine [cytosol] + Sodium [cytosol]
   Genes: WP_044416441.1

4. L arganine reversible transport via proton symport (ARGt2r)
   L-Arginine [extracellular space] + H+ [extracellular space] => L-Arginine [cytosol] + H+ [cytosol]
   Genes: WP_084593303.1

5. ARGtiDF (ARGt5r)
   L-Arginine [extracellular space] <=> L-Arginine [cytosol]
   Genes: WP_084593303.1

6. Benzoate transport (diffusion) (BZt)
   Benzoate [extracellular space] <=> Benzoate [cytosol]
   Genes: none (spontaneous)

7. Choline transport via proton symport (CHLt2)
   Choline [extracellular space] + H+ [extracellular space] <=> Choline [cytosol] + H+ [cytosol]

8. Citrate transport via succinate antiport (CITt7)
   Succinate [cytosol] + Citrate [extracellular space] => Citrate [cytosol] + Succinate [extracellular space]

9. CO2 transporter via diffusion (CO2t)
   CO2 [extracellular space] <=> CO2 [cytosol]
   Genes: none (spontaneous)

10. Glyceraldehyde facilitated diffusion (GLYALDt)
   D-Glyceraldehyde [extracellular space] <=> D-Glyceraldehyde [cytosol]

11. Glycine reversible transport via proton symport (GLYt2r)
   Glycine [extracellular space] + H+ [extracellular space] <=> Glycine [cytosol] + H+ [cytosol]
   Genes: WP_044416441.1

12. H2O transport via diffusion (H2Ot)
   H2O [extracellular space] <=> H2O [cytosol]
   Genes: none (spontaneous)

13. H2St
   Hydrogen sulfide [extracellular space] <=> Hydrogen sulfide [cytosol]
   Genes: none (spontaneous)

14. Potassium reversible transport  via proton symport (Kt2r)
   H+ [extracellular space] + Potassium [extracellular space] => H+ [cytosol] + Potassium [cytosol]
   Genes: WP_044414969.1 or WP_044416175.1

15. LYStiDF (LYSt5r)
   L-Lysine [extracellular space] <=> L-Lysine [cytosol]
   Genes: WP_084593303.1

16. Sodium proton antiporter  HNA is 11 (NAt3_1)
   Sodium [cytosol] + H+ [extracellular space] => H+ [cytosol] + Sodium [extracellular space]
   Genes: WP_044416881.1 or WP_044419385.1

17. Ammonia reversible transport (NH4t)
   Ammonium [extracellular space] <=> Ammonium [cytosol]
   Genes: WP_044417037.1 (can also be spontaneous)

18. O2 transport  diffusion (O2t)
   O2 [extracellular space] <=> O2 [cytosol]
   Genes: none (spontaneous)

19. Ornithine transport via diffusion (ORNt)
   Ornithine [extracellular space] <=> Ornithine [cytosol]
   Genes: WP_084593303.1

20. Phosphate reversible transport via symport (PIt2r)
   H+ [extracellular space] + Phosphate [extracellular space] <=> H+ [cytosol] + Phosphate [cytosol]
   Genes: WP_044415090.1

21. Pyridoxine transport via diffusion (PYDXNtr)
   Pyridoxine [extracellular space] <=> Pyridoxine [cytosol]

22. L-serine via sodium symport (SERt4)
   Sodium [extracellular space] + L-Serine [extracellular space] => Sodium [cytosol] + L-Serine [cytosol]
   Genes: WP_044418384.1

23. Spermidine transport out via proton antiport (SPMDt3)
   Spermidine [cytosol] + H+ [extracellular space] => H+ [cytosol] + Spermidine [extracellular space]
   Genes: WP_044415898.1

24. L-threonine  via sodium symport (THRt4)
   Sodium [extracellular space] + L-Threonine [extracellular space] => Sodium [cytosol] + L-Threonine [cytosol]
   Genes: WP_044418384.1

25. Uracil transport via facilated diffusion (URAt)
   Uracil [extracellular space] <=> Uracil [cytosol]
   Genes: WP_044418185.1

26. Urea transport via facilitate diffusion (UREAt)
   Urea [extracellular space] <=> Urea [cytosol]

Genes: WP_044416441.1, WP_084593303.1, WP_044414969.1, WP_044416175.1, WP_044416881.1, WP_044419385.1, WP_044417037.1, WP_044415090.1, WP_044418384.1, WP_044415898.1, WP_044418185.1